Apoptotic factor-mediated response

Organism: Dictyostelium discoideum
Source: Reactome R-DDI-111471

Inferred computationally, by protein orthology, from the curated human pathway; names of forms and residue numbers follow that pathway's proteins.

References, PMID: 15077149, 12042762

Parent pathway: Intrinsic Pathway for Apoptosis
Contains the pathways:
- Release of apoptotic factors from the mitochondria

Participating genes (sub-pathways included) (1): cytC